Acetyl-CoA biosynthesis in Acidovorax soli

Class: Metabolic intermediate biosynthesis. Proteins placed by automatic annotation (unreviewed entries).

Sub-pathway: acetyl-CoA from acetate
Step 1 of 2: acetate kinase (EC 2.7.2.1). Genes: ackA (SAMN05421875_12224, A0A1H4D2B2), ackA (HNP48_001429, A0A7X0U8S6)
  acetate + ATP = acetyl phosphate + ADP [RHEA:11352]
